One subsystem of EMBL GEMs Sphingopyxis alaskensis RB2256, a genome-scale metabolic model of Sphingopyxis alaskensis RB2256: 3 reactions and 2 genes.
The model file names no subsystems; reactions are grouped by the subsystem or pathway that their identifiers have in BiGG, VMH, KEGG or MetaCyc, so a group may be only a fragment of its pathway.

1. L-2,3,4,5-tetrahydrodipicolinate N2-acetyltransferase, EC 2.3.1.89
   Acetyl-CoA + H2O + 2,3,4,5-Tetrahydrodipicolinate -> CoA + N-Acetyl-L-2-amino-6-oxopimelate  (cytosol)
   Genes: WP_011541867.1

2. E N-acetyl-L,L-diaminopimelate aminotransferase, EC 2.6.1.-
   L-Glutamate + N-Acetyl-L-2-amino-6-oxopimelate <-> 2-Oxoglutarate + N6-Acetyl-LL-2,6-diaminoheptanedioate  (cytosol)
   Genes: WP_011541653.1

3. N-acetyl-L,L-diaminopimelate deacetylase, EC 3.5.1.47
   H2O + N6-Acetyl-LL-2,6-diaminoheptanedioate <-> LL-2,6-Diaminoheptanedioate + Acetate  (cytosol)

Subsystem: Lysine biosynthesis